EMBL GEMs Rhodococcus defluvii Ca11: Sulfur metabolism
Organism: Rhodococcus defluvii Ca11
5 reactions and 4 genes.
The model file names no subsystems; reactions are grouped by the subsystem or pathway that their identifiers have in BiGG, VMH, KEGG or MetaCyc, so a group may be only a fragment of its pathway.

1. FMNH2 dependent monooxygenase (FDMOtau)
   Reduced FMN + O2 + Taurine -> Aminoacetaldehyde + FMN + H+ + H2O + Sulfite  (cytosol)
   Genes: WP_031938489.1

2. Aminoacetaldehyde oxidation (ALDD31)
   Aminoacetaldehyde + H2O + NAD+ -> Glycine + 2 H+ + NADH  (cytosol)
   Genes: WP_031937728.1

3. Sulfite reductase (NADPH2) (SULRi), EC 1.8.1.2
   5 H+ + 3 NADPH + Sulfite -> 3 H2O + Hydrogen sulfide + 3 NADP+  (cytosol)

4. MSHAMID
   H2O + Bimane conjugated mycothiol (mtb) -> 1D-myo-inositol 2-deoxy-D-glucopyranoside + Acetyl-cystine-bimane  (cytosol)
   Genes: WP_031937556.1

5. Mycothiol synthase (MSHS)
   Acetyl-CoA + Cys-1D-myo-inositol 2-deoxy-D-glucopyranoside -> CoA + Mycothiol (reduced)  (cytosol)
   Genes: WP_031936437.1

Genes: WP_031937728.1, WP_031938489.1, WP_031937556.1, WP_031936437.1